CTP biosynthesis via salvage pathway in Hippolais icterina

Class: Pyrimidine metabolism. Proteins placed by automatic annotation (unreviewed entries).

Sub-pathway: CTP from cytidine
Step 1 of 3: uridine/cytidine kinase (EC 2.7.1.48). Genes: Uckl1_1 (HIPICT_R06635, A0A7L2LYT1)
  uridine + ATP = UMP + ADP + H(+) [RHEA:16825]
  cytidine + ATP = CMP + ADP + H(+) [RHEA:24674]
Step 1 of 3: uridine/cytidine kinase (EC 2.7.1.48). Genes: Uck2 (HIPICT_R01822, A0A7L2LH42), Uck1 (HIPICT_R03809, A0A7L2LXE2)
  cytidine + ATP = CMP + ADP + H(+) [RHEA:24674]
  uridine + ATP = UMP + ADP + H(+) [RHEA:16825]
